Oxidative phosphorylation in Thalassococcus profundi

Class: Energy metabolism. Proteins placed by automatic annotation (unreviewed entries).

Member: cytochrome-c oxidase (EC 7.1.1.9). Genes: ctaD (DU478_18975, A0A369TH27), ccoN (DU478_14085, A0A369TRH3), ctaD (DU478_05140, A0A369TSM5)
  4 Fe(II)-[cytochrome c] + O2 + 8 H(+)(in) = 4 Fe(III)-[cytochrome c] + 2 H2O + 4 H(+)(out) [RHEA:11436]
Other members. Genes: ccoP (DU478_14100, A0A369TJX6)
